GMP biosynthesis in Pseudomonas silesiensis

Class: Purine metabolism. Proteins placed by automatic annotation (unreviewed entries).

Sub-pathway: GMP from XMP (L-Gln route)
Step 1 of 1: GMP synthase (glutamine-hydrolyzing) (EC 6.3.5.2). Genes: guaA (PMA3_24120, A0A191YYV8)
  XMP + L-glutamine + ATP + H2O = GMP + L-glutamate + AMP + diphosphate + 2 H(+) [RHEA:11680]
